ABC transporters - Pseudodesulfovibrio piezophilus
KEGG pathway dpi02010
Organism: Pseudodesulfovibrio piezophilus (Prokaryotes > Bacteria > Thermodesulfobacteriota > Pseudodesulfovibrio)
Projected from a reference pathway through KEGG orthologs, so not all of it need apply to this organism.
Class: Environmental Information Processing > Membrane transport

[Interactions and regulation (reference wiring, genes placed by orthology)]
  Orthophosphate is linked to the complex of pstB + BN4_20214 [pstA] + BN4_20213 [pstC] + BN4_10936 [pstS]/BN4_20212 [pstS] (relation type not given).
  Molybdate/Tungstate is linked to BN4_12811 [wtpA] (relation type not given).
  Tungstate is linked to the complex of BN4_10130 [tupC] + BN4_10131 [tupB] + BN4_10132 [tupA] (relation type not given).
  Orthophosphoric monoester is linked to the complex of phnC + BN4_10680 [phnE] + BN4_10679 [phnD] (relation type not given).
  Spermidine/Putrescine is linked to the complex of potA + potB + potC + potD (relation type not given).
  Molybdate is linked to the complex of BN4_10986 [modF] + BN4_11373 [modC]/BN4_20179 [modC] + modB/BN4_11375 [modB] + BN4_11374 [modA]/BN4_20178 [modA] (relation type not given).
  Lipoprotein is linked to the complex of lolD + BN4_10197 [lolC_E_F] (relation type not given).
  L-Arginine/L-Lysine/L-Histidine is linked to the complex of BN4_10236 [artP] + BN4_10237 [artQ] (relation type not given).
  Lipopolysaccharide is linked to the complex of lptB + BN4_10434 [lptG] + BN4_10433 [lptF] (relation type not given).
  Heme is linked to the complex of BN4_20365 [ccmA] + BN4_20366 [ccmB] + BN4_20367 [ccmC] (relation type not given).
  Maltose/Maltodextrin is linked to ycjV (relation type not given).
  Betaine/Choline/L-Proline is linked to the complex of proV + BN4_12318 [proW] + BN4_10269 [proX]/BN4_12317 [proX] (relation type not given).
  Galactose oligosaccharide/Cyclomaltodextrin/Maltodextrin is linked to ycjV (relation type not given).
  L-Valine/L-Leucine/L-Isoleucine is linked to the complex of braG/livF + livG/cysA/braF + braE/livM/BN4_20143 [livM] + braD/livH/BN4_20144 [livH] + BN4_10429 [livK] group (BN4_10429 [livK], BN4_10663 [livK], BN4_11801 [livK], BN4_11950 [livK], BN4_12340 [livK], BN4_12641 [livK], BN4_20145 [livK], BN4_20370 [livK]) (relation type not given).
  Melibiose/Raffinose/Isomaltotriose is linked to ycjV (relation type not given).
  Mannitol/D-Sorbitol is linked to ycjV (relation type not given).
  Sucrose/Maltose/alpha,alpha-Trehalose is linked to ycjV (relation type not given).
  Cellobiose is linked to ycjV (relation type not given).
  alpha-1,5-L-Arabinobiose/alpha-1,5-L-Arabinotriose/alpha-1,5-L-Arabinotetraose is linked to ycjV (relation type not given).
  Chitobiose is linked to ycjV (relation type not given).
  Phospholipid is linked to the complex of BN4_11736 [mlaF]/BN4_20506 [mlaF] + BN4_11735 [mlaE]/BN4_20507 [mlaE] + BN4_11738 [mlaC] + BN4_11737 [mlaD]/BN4_20505 [mlaD] (relation type not given).
  Fe(III)hydroxamate is linked to the complex of BN4_11222 [fhuD] + fhuD + fhuC (relation type not given).
  D-Glucose/D-Mannose is linked to the complex of ycjV + BN4_11544 [gtsC] + BN4_11545 [gtsB] + BN4_11546 [gtsA] (relation type not given).
  Adenosine/Inosine/Uridine is linked to the complex of BN4_10232 [bmpA]/BN4_12723 [bmpA]/BN4_20057 [bmpA] + BN4_10234 [nupC]/BN4_12720 [nupC] + yufO/BN4_12722 [nupA] + BN4_10233 [nupB]/BN4_12721 [nupB] (relation type not given).
  Zinc cation is linked to the complex of BN4_11402 [znuC]/BN4_20113 [znuC] + BN4_11401 [znuB]/BN4_20114 [znuB] + BN4_20112 [znuA]/BN4_20136 [znuA] (relation type not given).
  Cobalt ion is linked to the complex of BN4_10380 [cbiQ] + BN4_11581 [cbiM] + BN4_10379 [cbiO] (relation type not given).
  Nickel is linked to the complex of BN4_10380 [cbiQ] + BN4_11581 [cbiM] + BN4_10379 [cbiO] + BN4_10885 [cbiK]/BN4_20109 [cbiK] (relation type not given).
  Biotin is linked to the complex of BN4_10880 [bioN] + BN4_10881 [bioM] + BN4_11689 [bioY] (relation type not given).
  Biotin is linked to BN4_11689 [bioY] (relation type not given).
  Glycerol is linked to the complex of BN4_10658 [glpS] + BN4_10661 [glpQ] + BN4_10660 [glpP] + BN4_10662 [glpV] + BN4_10659 [glpT] (relation type not given).

[Genes]
  BN4_10132: ABC transporter, periplasmic substrate-binding protein [K05772]
  BN4_10131: Binding-protein-dependent transport systems inner membrane component [K05773]
  BN4_10130: ABC transporter related protein [K06857; EC 7.3.2.6]
  BN4_12811: Uncharacterized solute-binding protein SYNAS_25580 [K15495]
  BN4_11374: Molybdenum ABC transporter, periplasmic molybdate-binding protein [K02020]
  BN4_20178: Molybdenum ABC transporter, periplasmic molybdate-binding protein [K02020]
  BN4_11375: Molybdenum ABC-transporter, permease protein (ModB)-like [K02018]
  modB (BN4_20177): Molybdenum transport system permease protein modB [K02018]
  BN4_11373: ABC transporter related protein [K02017; EC 7.3.2.5]
  BN4_20179: ABC transporter related [K02017; EC 7.3.2.5]
  BN4_10986: ABC transporter related protein [K05776]
  potD (BN4_20246): Extracellular solute-binding protein family 1 [K11069]
  potC (BN4_20249): Binding-protein-dependent transport systems inner membrane component [K11070]
  potB (BN4_20248): Binding-protein-dependent transport systems inner membrane component [K11071]
  potA (BN4_20247): Spermidine/putrescine import ATP-binding protein PotA [K11072; EC 7.6.2.11]
  BN4_10269: Substrate-binding region of ABC-type glycine betaine transport system [K02002]
  BN4_12317: Substrate-binding region of ABC-type glycine betaine transport system [K02002]
  BN4_12318: Binding-protein-dependent transport systems inner membrane component [K02001]
  proV (BN4_12319): Glycine betaine/L-proline transport ATP-binding protein proV [K02000; EC 7.6.2.9]
  ycjV (BN4_11547): putative sugar transporter subunit: ATP-binding component of ABC superfamily transporter [K10112; EC 7.5.2.-]
  BN4_11738: Toluene tolerance family protein [K07323]
  BN4_11737: Mammalian cell entry related domain protein [K02067]
  BN4_20505: Mammalian cell entry related domain protein [K02067]
  BN4_11735: putative ABC transporter permease protein HI_1086 [K02066]
  BN4_20507: conserved membrane protein of unknown function [K02066]
  BN4_11736: ABC transporter related protein [K02065]
  BN4_20506: ABC transporter related protein [K02065]
  BN4_10232: Basic membrane lipoprotein [K07335]
  BN4_12723: Basic membrane lipoprotein [K07335]
  BN4_20057: Basic membrane lipoprotein [K07335]
  BN4_10233: Inner-membrane translocator [K23535]
  BN4_12721: Inner-membrane translocator [K23535]
  BN4_10234: Inner-membrane translocator [K23536]
  BN4_12720: Inner-membrane translocator [K23536]
  yufO (BN4_10235): Uncharacterized ABC transporter ATP-binding protein yufO [K23537]
  BN4_12722: ABC transporter related protein [K23537]
  BN4_11546: Extracellular solute-binding protein family 1 [K17315]
  BN4_11545: Binding-protein-dependent transport systems inner membrane component [K17316]
  BN4_11544: conserved membrane protein of unknown function [K17317]
  BN4_10662: Extracellular solute-binding protein family 1 [K17321]
  BN4_10660: Binding-protein-dependent transport systems inner membrane component [K17322]
  BN4_10661: Binding-protein-dependent transport systems inner membrane component [K17323]
  BN4_10658: ABC transporter related [K17324]
  BN4_10659: ABC transporter related [K17325]
  BN4_10936: putative Phosphate ABC transporter, periplasmic phosphate-binding protein PstS [K02040]
  BN4_20212: Periplasmic phosphate binding protein [K02040]
  BN4_20213: Phosphate ABC transporter, inner membrane subunit PstC [K02037]
  BN4_20214: Phosphate ABC transporter, inner membrane subunit PstA [K02038]
  pstB (BN4_12542): Phosphate import ATP-binding protein pstB [K02036; EC 7.3.2.1]
  BN4_10679: Phosphonate ABC transporter, periplasmic phosphonate binding protein [K02044]
  BN4_10680: Phosphonate ABC transporter, inner membrane subunit [K02042]
  phnC (BN4_10678): Phosphonates import ATP-binding protein PhnC [K02041; EC 7.3.2.2]
  BN4_10236: Extracellular solute-binding protein family 3 [K23059]
  BN4_10237: conserved membrane protein of unknown function [K17077]
  BN4_10429: Extracellular ligand-binding receptor [K01999]
  BN4_10663: exported protein of unknown function [K01999]
  BN4_11801: Extracellular ligand-binding receptor [K01999]
  BN4_11950: Extracellular ligand-binding receptor [K01999]
  BN4_12340: Extracellular ligand-binding receptor [K01999]
  BN4_12641: Extracellular ligand-binding receptor [K01999]
  BN4_20145: Extracellular ligand-binding receptor [K01999]
  BN4_20370: Extracellular ligand-binding receptor [K01999]
  braD (BN4_11800): High-affinity branched-chain amino acid transport system permease protein BraD [K01997]
  livH (BN4_12640): Inner-membrane translocator [K01997]
  BN4_20144: ABC transporter permease protein [K01997]
  braD (BN4_20371): High-affinity branched-chain amino acid transport system permease protein BraD [K01997]
  braE (BN4_11799): High-affinity branched-chain amino acid transport system permease protein BraE [K01998]
  livM (BN4_12639): Inner-membrane translocator [K01998]
  BN4_20143: Inner-membrane translocator [K01998]
  braE (BN4_20372): High-affinity branched-chain amino acid transport system permease protein BraE [K01998]
  livG (BN4_11802): High-affinity branched-chain amino acid transport ATP-binding protein LivG [K01995]
  cysA (BN4_12638): Sulfate/thiosulfate import ATP-binding protein [K01995]
  braF (BN4_20142): High-affinity branched-chain amino acid transport ATP-binding protein BraF [K01995]
  livG (BN4_20373): High-affinity branched-chain amino acid transport ATP-binding protein LivG [K01995]
  braG (BN4_11798): High-affinity branched-chain amino acid transport ATP-binding protein BraG [K01996]
  livF (BN4_12637): High-affinity branched-chain amino acid transport ATP-binding protein BraG [K01996]
  braG (BN4_20141): High-affinity branched-chain amino acid transport ATP-binding protein BraG [K01996]
  braG (BN4_20374): High-affinity branched-chain amino acid transport ATP-binding protein BraG [K01996]
  BN4_11222: Iron(III) ABC transporter, periplasmic iron-compound-binding protein [K23227]
  fhuD (BN4_11223): Iron(III) ABC transporter, permease protein [K23228]
  fhuC (BN4_11221): Iron(3+)-hydroxamate import ATP-binding protein FhuC [K10829; EC 7.2.2.16]
  BN4_20112: Periplasmic solute binding protein [K09815]
  BN4_20136: Periplasmic solute binding protein [K09815]
  BN4_11401: conserved membrane protein of unknown function [K09816]
  BN4_20114: ABC-3 protein [K09816]
  BN4_11402: ABC transporter related protein [K09817; EC 7.2.2.20]
  BN4_20113: ABC transporter related [K09817; EC 7.2.2.20]
  BN4_11581: conserved membrane protein of unknown function [K02007]
  BN4_10380: Cobalt ABC transporter, inner membrane subunit CbiQ [K02008]
  BN4_10379: putative ABC transporter ATP-binding protein DVU_1056 [K02006]
  BN4_10885: conserved exported protein of unknown function [K10094]
  BN4_20109: conserved exported protein of unknown function [K10094]
  BN4_11580: conserved exported protein of unknown function [K16915]
  BN4_11689: BioY protein [K03523]
  BN4_10880: Cobalt transport protein [K16783]
  BN4_10881: ABC transporter related protein [K16784; EC 7.6.2.-]
  BN4_10197: Lipoprotein releasing system, transmembrane protein, LolC/E family [K09808]
  lolD (BN4_10198): Lipoprotein-releasing system ATP-binding protein LolD [K09810; EC 7.6.2.-]
  BN4_20367: Cytochrome c assembly protein [K02195]
  BN4_20366: Cytochrome c-type biogenesis protein CcmB [K02194]
  BN4_20365: Heme exporter protein CcmA [K02193; EC 7.6.2.5]
  BN4_10433: Permease YjgP/YjgQ family protein [K07091]
  BN4_10434: Permease YjgP/YjgQ family protein [K11720]
  lptB (BN4_10550): putative lipopolysaccharide transport protein B: ATP-binding component of ABC superfamily [K06861; EC 7.5.2.5]
  BN4_12051: conserved membrane protein of unknown function [K09811]
  BN4_12052: Cell division ATP-binding protein FtsE [K09812]
  BN4_11241: putative ABC transporter, ATP-binding/permease protein [K14698; EC 7.-.-.-]
  BN4_11240: putative multidrug export ATP-binding/permease protein ygaD [K14699; EC 7.-.-.-]
  msbA (BN4_12160): Lipid [K11085; EC 7.5.2.6]
  BN4_11657: putative Xenobiotic-transporting ATPase [K12541]
  BN4_11658: putative ABC-type protease/lipase transport system, ATPase and permease components [K12541]
  BN4_12755: Type I secretion system ATPase [K12541]
